Propanoate degradation in Branchiibius hedensis

Class: Organic acid metabolism. Proteins placed by automatic annotation (unreviewed entries).

Member: aconitate hydratase (EC 4.2.1.3). Genes: SAMN04489750_1008 (A0A2Y9BTA7)
  citrate = D-threo-isocitrate [RHEA:10336]
Member: 3-isopropylmalate dehydratase (EC 4.2.1.33). Genes: leuC (SAMN04489750_2084, A0A2Y8ZWX0)
  (2R,3S)-3-isopropylmalate = (2S)-2-isopropylmalate [RHEA:32287]
